Organism: Utricularia gibba
Source: MapMan bin assignment (PLAZA 5.0)

Genes assigned to this bin (1):
- unitig_699.g19770

MapMan bin: DNA damage response > nucleotide excision repair (NER) > XPF-ERCC1 DNA repair endonuclease complex > endonuclease component XPF
Identifier: 14.6.4.1
Parent bin: DNA damage response > nucleotide excision repair (NER) > XPF-ERCC1 DNA repair endonuclease complex
